Glycerolipid metabolism - Mycobacterium sp. MCS
KEGG pathway mmc00561
Organism: Mycobacterium sp. MCS (Prokaryotes > Bacteria > Actinomycetota > Mycobacterium)
Derived from the reference map by orthology, which does not show that the pathway is active here.
Class: Metabolism > Lipid metabolism

Reactions:
  sn-Glycerol 3-phosphate => 1-Acyl-sn-glycerol 3-phosphate. sn-Glycerol 3-phosphate + Acyl-CoA <=> 1-Acyl-sn-glycerol 3-phosphate + CoA (R00851, EC 2.3.1.15). Catalysed by glycerol-3-phosphate O-acyltransferase: Mmcs_3618.
  1-Acyl-sn-glycerol 3-phosphate => Phosphatidate. Phosphatidate + CoA <=> 1-Acyl-sn-glycerol 3-phosphate + Acyl-CoA (R02241, EC 2.3.1.51). Catalysed by 1-acyl-sn-glycerol-3-phosphate acyltransferase: Mmcs_3277.
  1,2-Diacyl-sn-glycerol => Triacylglycerol. Triacylglycerol + CoA <=> 1,2-Diacyl-sn-glycerol + Acyl-CoA (R02251, EC 2.3.1.20). Catalysed by wax synthase / diacylglycerol O-acyltransferase: Mmcs_3331, Mmcs_4504, Mmcs_3409, Mmcs_0203, Mmcs_3620, Mmcs_1355, Mmcs_3541, Mmcs_2034, Mmcs_5082, Mmcs_2545, Mmcs_3408, Mmcs_3757, Mmcs_4258, Mmcs_0858; diacylglycerol O-acyltransferase / trehalose O-mycolyltransferase / mycolyltransferase Ag85: Mmcs_5015, Mmcs_1596, Mmcs_2773, Mmcs_4182, Mmcs_1835.
  1-Acylglycerol => Glycerol. 1-Acylglycerol + H2O <=> Glycerol + Fatty acid (R01351, EC 3.1.1.23). Catalysed by acylglycerol lipase: Mmcs_0140.
  UDP-glucose => UDP-6-sulfoquinovose. UDP-glucose + Sulfite <=> UDP-6-sulfoquinovose + H2O (R05775, EC 3.13.1.1). Catalysed by UDP-sulfoquinovose synthase: Mmcs_4564.
  sn-Glycerol 3-phosphate => Glycerol. sn-Glycerol 3-phosphate + H2O <=> Glycerol + Orthophosphate (R00841, EC 3.1.3.21). Catalysed by glycerol-1-phosphatase: Mmcs_2953.
  Glycerol => sn-Glycerol 3-phosphate. ATP + Glycerol <=> ADP + sn-Glycerol 3-phosphate (R00847, EC 2.7.1.30). Catalysed by glycerol kinase: Mmcs_4873, Mmcs_3533.
  1,2-Diacyl-sn-glycerol => Phosphatidate. ATP + 1,2-Diacyl-sn-glycerol <=> ADP + Phosphatidate (R02240, EC 2.7.1.107). Catalysed by diacylglycerol kinase (ATP): Mmcs_3375.
  D-Glyceraldehyde <=> D-Glycerate. D-Glyceraldehyde + NAD+ + H2O <=> D-Glycerate + NADH + H+ (R01752, EC 1.2.1.3). Catalysed by aldehyde dehydrogenase (NAD+): Mmcs_4578, Mmcs_0090, Mmcs_4395, Mmcs_0217, Mmcs_0307, Mmcs_1781, Mmcs_2542, Mmcs_2008, Mmcs_3676.
  D-Glycerate => 2-Phospho-D-glycerate. D-Glycerate + ATP <=> 2-Phospho-D-glycerate + ADP (R08572, EC 2.7.1.165). Catalysed by glycerate 2-kinase: Mmcs_2001.
  Glycerol <=> D-Glyceraldehyde. Glycerol + NADP+ <=> D-Glyceraldehyde + NADPH + H+ (R01041, EC 1.1.1.2). Catalysed by alcohol dehydrogenase (NADP+): Mmcs_1836.
